Pathway: Non-small cell lung cancer - Bos taurus (cow)
KEGG pathway bta05223
Organism: Bos taurus (cow) (Eukaryotes > Animals > Mammals > Artiodactyla)
The steps and any description are KEGG's general ones. This genome's genes are matched to them by orthology.
Class: Human Diseases > Cancer: specific types

Lung cancer is a leading cause of cancer death among men and women in industrialized countries. Non-small-cell lung cancer (NSCLC) accounts for approximately 85% of lung cancer and represents a heterogeneous group of cancers, consisting mainly of squamous cell (SCC), adeno (AC) and large-cell carcinoma. Molecular mechanisms altered in NSCLC include activation of oncogenes, such as K-RAS, EGFR and EML4-ALK, and inactivation of tumorsuppressor genes, such as p53, p16INK4a, RAR-beta, and RASSF1. Point mutations within the K-RAS gene inactivate GTPase activity and the p21-RAS protein continuously transmits growth signals to the nucleus. Mutations or overexpression of EGFR leads to a proliferative advantage. EML4-ALK fusion leads to constitutive ALK activation, which causes cell proliferation, invasion, and inhibition of apoptosis. Inactivating mutation of p53 can lead to more rapid proliferation and reduced apoptosis. The protein encoded by the p16INK4a inhibits formation of CDK-cyclin-D complexes by competitive binding of CDK4 and CDK6. Loss of p16INK4a expression is a common feature of NSCLC. RAR-beta is a nuclear receptor that bears vitamin-A-dependent transcriptional activity. RASSF1A is able to form heterodimers with Nore-1, an RAS effector.Therefore loss of RASSF1A might shift the balance of RAS activity towards a growth-promoting effect.

Interactions and regulation (reference wiring, genes placed by orthology):
* Retinoate/9-cis-Retinoic acid has lost its interaction with the complex of RARB + RXRA/RXRB/RXRG.
* The complex of RASSF1 + RASSF5 has lost its interaction with STK4.
* CDKN2A has lost its interaction with the complex of CDK4/CDK6 + CCND1.
* The complex of CDK4/CDK6 + CCND1 phosphorylates RB1.
* KRAS activates RASSF1, PIK3CA group (PIK3CA, PIK3CD, PIK3CB, PIK3CG, PIK3R1, PIK3R2, PIK3R3, PIK3R5) and BRAF/RAF1/ARAF.
* RASSF1 binds RASSF5.
* RASSF1 has lost its interaction with CCND1.
* PIK3CA group activates Phosphatidylinositol-3,4,5-trisphosphate.
* Phosphatidylinositol-3,4,5-trisphosphate activates AKT3/AKT1/AKT2 and PDPK1.
* PDPK1 activates AKT3/AKT1/AKT2 by phosphorylation.
* AKT3/AKT1/AKT2 inhibits BAD, CASP9 and FOXO3 by phosphorylation.
* BRAF/RAF1/ARAF activates MAP2K1/MAP2K2/101905399 [MAP2K1] by phosphorylation.
* MAP2K1/MAP2K2/101905399 [MAP2K1] activates MAPK1/MAPK3 by phosphorylation.
* MAPK1/MAPK3 induces expression of CCND1.
* E2F1/E2F2/E2F3 dissociates from RB1.
* EGF activates EGFR and ERBB2.
* ERBB2 activates GRB2 and PIK3CD group (PIK3CA, PIK3CD, PIK3CB, PIK3CG).
* ERBB2 activates PLCG1/PLCG2 by phosphorylation.
* GRB2 activates SOS2/SOS1.
* SOS2/SOS1 activates HRAS group (HRAS, KRAS, NRAS, 100847184 [HRAS]).
* HRAS group activates BRAF/RAF1/ARAF.
* PLCG1/PLCG2 activates Calcium cation and Diacylglycerol.
* Diacylglycerol activates PRKCA/PRKCB/PRKCG.
* PRKCA/PRKCB/PRKCG activates BRAF/RAF1/ARAF.
* Calcium cation activates PRKCA/PRKCB/PRKCG.
* PIK3CD group activates Phosphatidylinositol-3,4,5-trisphosphate.
* EGFR activates GRB2 and PIK3CD group.
* EGFR activates PLCG1/PLCG2 by phosphorylation.
* TGFA activates EGFR and ERBB2.
* HGF activates MET.
* MET activates GRB2 and PIK3CD group.
* TP53 has lost its interaction with CDKN1A, GADD45G/GADD45A/GADD45B, BAX, BAK1, DDB2 and POLK.
* EML4/ALK activates PIK3CD group and JAK3.
* EML4/ALK indirectly activates HRAS group.
* JAK3 activates STAT3/STAT5A/STAT5B by phosphorylation.
* KIF5A group (KIF5A, KIF5B, KIF5C, RET) is linked to HRAS group (relation type not given).

Genes:
* PIK3CA (282306): phosphatidylinositol 4,5-bisphosphate 3-kinase catalytic subunit alpha isoform [K00922; EC 2.7.1.153]
* PIK3CD (504531): phosphatidylinositol 4,5-bisphosphate 3-kinase catalytic subunit delta isoform [K00922; EC 2.7.1.153]
* PIK3CB (517948): phosphatidylinositol 4,5-bisphosphate 3-kinase catalytic subunit beta isoform [K00922; EC 2.7.1.153]
* PIK3CG (530001): phosphatidylinositol 4,5-bisphosphate 3-kinase catalytic subunit gamma isoform [K00922; EC 2.7.1.153]
* PLCG1 (281987): 1-phosphatidylinositol 4,5-bisphosphate phosphodiesterase gamma-1 [K01116; EC 3.1.4.11]
* FHIT (692183): bis(5'-adenosyl)-triphosphatase [K01522; EC 3.6.1.29]
* CDK4 (510618): cyclin-dependent kinase 4 [K02089; EC 2.7.11.22]
* CDK6 (511754): cyclin-dependent kinase 6 [K02091; EC 2.7.11.22]
* BAD (615013): bcl2-associated agonist of cell death [K02158]
* BAX (280730): apoptosis regulator BAX [K02159]
* PIK3R1 (282307): phosphatidylinositol 3-kinase regulatory subunit alpha [K02649]
* PIK3R2 (282308): phosphatidylinositol 3-kinase regulatory subunit beta [K02649]
* PIK3R3 (286865): phosphatidylinositol 3-kinase regulatory subunit gamma [K02649]
* PIK3R5 (614838): phosphoinositide 3-kinase regulatory subunit 5 isoform X3 [K02649]
* PRKCA (282001): protein kinase C alpha type [K02677; EC 2.7.11.13]
* HRAS (100298939): GTPase HRas isoform 1 [K02833]
* 100847184: GTPase HRas-like [K02833]
* SOS2 (100138040): son of sevenless homolog 2 [K03099]
* SOS1 (537682): son of sevenless homolog 1 isoform X1 [K03099]
* POLK (541218): DNA polymerase kappa [K03511; EC 2.7.7.7]
* EGF (530315): LOW QUALITY PROTEIN: pro-epidermal growth factor [K04357]
* EGFR (407217): epidermal growth factor receptor [K04361; EC 2.7.10.1]
* GRB2 (535298): growth factor receptor-bound protein 2 [K04364]
* BRAF (536051): serine/threonine-protein kinase B-raf isoform X9 [K04365; EC 2.7.11.1]
* RAF1 (521196): RAF proto-oncogene serine/threonine-protein kinase [K04366; EC 2.7.11.1]
* 101905399: LOW QUALITY PROTEIN: dual specificity mitogen-activated protein kinase kinase 1-like [K04368; EC 2.7.12.2]
* MAP2K1 (533199): dual specificity mitogen-activated protein kinase kinase 1 [K04368; EC 2.7.12.2]
* MAP2K2 (510434): dual specificity mitogen-activated protein kinase kinase 2 [K04369; EC 2.7.12.2]
* MAPK1 (327672): mitogen-activated protein kinase 1 [K04371; EC 2.7.11.24]
* MAPK3 (531391): mitogen-activated protein kinase 3 [K04371; EC 2.7.11.24]
* CASP9 (100140945): caspase-9 [K04399; EC 3.4.22.62]
* GADD45G (504939): growth arrest and DNA damage-inducible protein GADD45 gamma [K04402]
* GADD45A (505463): growth arrest and DNA damage-inducible protein GADD45 alpha [K04402]
* GADD45B (618405): growth arrest and DNA damage-inducible protein GADD45 beta [K04402]
* STK4 (514886): serine/threonine-protein kinase 4 [K04411]
* TP53 (281542): cellular tumor antigen p53 [K04451]
* AKT3 (100137872): RAC-gamma serine/threonine-protein kinase [K04456; EC 2.7.11.1]
* AKT1 (280991): RAC-alpha serine/threonine-protein kinase [K04456; EC 2.7.11.1]
* AKT2 (534923): RAC-beta serine/threonine-protein kinase [K04456; EC 2.7.11.1]
* CCND1 (524530): G1/S-specific cyclin-D1 [K04503]
* STAT3 (508541): signal transducer and activator of transcription 3 [K04692]
* ERBB2 (505709): receptor tyrosine-protein kinase erbB-2 precursor [K05083; EC 2.7.10.1]
* MET (280855): hepatocyte growth factor receptor precursor [K05099; EC 2.7.10.1]
* ALK (536642): ALK tyrosine kinase receptor isoform X2 [K05119; EC 2.7.10.1]
* RET (515924): proto-oncogene tyrosine-protein kinase receptor Ret precursor [K05126; EC 2.7.10.1]
* HGF (282879): hepatocyte growth factor precursor [K05460]
* PLCG2 (100337091): 1-phosphatidylinositol 4,5-bisphosphate phosphodiesterase gamma-2 [K05859; EC 3.1.4.11]
* PDPK1 (100138102): 3-phosphoinositide-dependent protein kinase 1 isoform X1 [K06276; EC 2.7.11.1]
* RB1 (534712): retinoblastoma-associated protein [K06618]
* E2F3 (541184): transcription factor E2F3 [K06620]
* CDKN2A (616369): cyclin-dependent kinase inhibitor 2A isoform X2 [K06621]
* CDKN1A (513497): cyclin-dependent kinase inhibitor 1 [K06625]
* KRAS (541140): GTPase KRas [K07827]
* NRAS (506322): GTPase NRas [K07828]
* RASSF5 (539767): ras association domain-containing protein 5 [K08015]
* RXRA (507554): retinoic acid receptor RXR-alpha [K08524]
* RXRB (504943): retinoic acid receptor RXR-beta [K08525]
* RXRG (509500): retinoic acid receptor RXR-gamma [K08526]
* RARB (616895): retinoic acid receptor beta isoform X2 [K08528]
* TGFA (540388): protransforming growth factor alpha isoform X1 [K08774]
* ARAF (540421): serine/threonine-protein kinase A-Raf [K08845; EC 2.7.11.1]
* E2F2 (617024): transcription factor E2F2 isoform X2 [K09389]
* FOXO3 (535530): forkhead box protein O3 [K09408]
* RASSF1 (510276): ras association domain-containing protein 1 [K09850]
* DDB2 (519357): DNA damage-binding protein 2 [K10140]
* KIF5A (511273): kinesin heavy chain isoform 5A [K10396; EC 5.6.1.3]
* KIF5B (514261): kinesin-1 heavy chain [K10396; EC 5.6.1.3]
* KIF5C (538771): kinesin heavy chain isoform 5C [K10396; EC 5.6.1.3]
* JAK3 (538276): tyrosine-protein kinase JAK3 [K11218; EC 2.7.10.2]
* STAT5A (282375): signal transducer and activator of transcription 5A [K11223]
* STAT5B (282376): signal transducer and activator of transcription 5B [K11224]
* BAK1 (514090): bcl-2 homologous antagonist/killer [K14021]
* EML4 (540187): echinoderm microtubule-associated protein-like 4 [K15420]
* E2F1 (535369): transcription factor E2F1 [K17454]
* PRKCB (282325): protein kinase C beta type [K19662; EC 2.7.11.13]
* PRKCG (282002): protein kinase C gamma type [K19663; EC 2.7.11.13]
